Organism: Mycobacterium riyadhense. Proteins placed by automatic annotation (unreviewed entries).

Other members. Genes: AWC22_20750 (A0A1X2CNV2), pafA (AWC22_20775, A0A1X2CNX8), prcB (AWC22_20760, A0A1X2CNY1), pup (AWC22_20755, A0A1X2CNZ4), prcA (AWC22_20765, A0A1X2CP13)

Pathway: proteasomal Pup-dependent pathway (protein degradation) in Mycobacterium riyadhense.
